Isopentenyl diphosphate biosynthesis via DXP pathway in Terrisporobacter othiniensis

Class: Isoprenoid biosynthesis. Proteins placed by automatic annotation (unreviewed entries).

Sub-pathway: isopentenyl diphosphate from 1-deoxy-D-xylulose 5-phosphate
Step 1 of 6: 1-deoxy-D-xylulose-5-phosphate reductoisomerase (EC 1.1.1.267). Genes: dxr (QX51_17175, A0A0B3VGG0)
  2-C-methyl-D-erythritol 4-phosphate + NADP(+) = 1-deoxy-D-xylulose 5-phosphate + NADPH + H(+) [RHEA:13717]
Step 2 of 6: 2-C-methyl-D-erythritol 4-phosphate cytidylyltransferase (EC 2.7.7.60). Genes: ispD (QX51_13075, A0A0B3W2M1)
  2-C-methyl-D-erythritol 4-phosphate + CTP + H(+) = 4-CDP-2-C-methyl-D-erythritol + diphosphate [RHEA:13429]
Step 3 of 6: 4-(cytidine 5'-diphospho)-2-C-methyl-D-erythritol kinase (EC 2.7.1.148). Genes: ispE (QX51_11305, A0A0B3VWG5)
  4-CDP-2-C-methyl-D-erythritol + ATP = 4-CDP-2-C-methyl-D-erythritol 2-phosphate + ADP + H(+) [RHEA:18437]
Step 4 of 6: 2-C-methyl-D-erythritol 2,4-cyclodiphosphate synthase (EC 4.6.1.12). Genes: ispF (QX51_13070, A0A0B3VIC4)
  4-CDP-2-C-methyl-D-erythritol 2-phosphate = 2-C-methyl-D-erythritol 2,4-cyclic diphosphate + CMP [RHEA:23864]
Step 5 of 6: (E)-4-hydroxy-3-methylbut-2-enyl-diphosphate synthase (flavodoxin) (EC 1.17.7.3). Genes: ispG (QX51_17165, A0A0B3VTA0)
  (2E)-4-hydroxy-3-methylbut-2-enyl diphosphate + oxidized [flavodoxin] + H2O + 2 H(+) = 2-C-methyl-D-erythritol 2,4-cyclic diphosphate + reduced [flavodoxin] [RHEA:43604]
Step 6 of 6: 4-hydroxy-3-methylbut-2-enyl diphosphate reductase (EC 1.17.7.4). Genes: ispH (QX51_11665, A0A0B3VW53)
  dimethylallyl diphosphate + 2 oxidized [2Fe-2S]-[ferredoxin] + H2O = (2E)-4-hydroxy-3-methylbut-2-enyl diphosphate + 2 reduced [2Fe-2S]-[ferredoxin] + 2 H(+) [RHEA:24825]
  isopentenyl diphosphate + 2 oxidized [2Fe-2S]-[ferredoxin] + H2O = (2E)-4-hydroxy-3-methylbut-2-enyl diphosphate + 2 reduced [2Fe-2S]-[ferredoxin] + 2 H(+) [RHEA:24488]
